Citrate synthase, mitochondrial (CS, UniProt Q29RK1)

Organism: Bos taurus
EC: 2.3.3.1
Copies in the complex: 2

Reactions catalysed:
Acetyl-CoA + Water + Oxalacetic acid => Citric acid + Coenzyme A
Acetyl Coenzyme A + 2-Oxobutanedioate => Citrate